Riboflavin biosynthesis in Klenkia marina

Class: Cofactor biosynthesis. Proteins placed by automatic annotation (unreviewed entries).

Sub-pathway: 2-hydroxy-3-oxobutyl phosphate from D-ribulose 5-phosphate
Step 1 of 1: 3,4-dihydroxy-2-butanone-4-phosphate synthase (EC 4.1.99.12); GTP cyclohydrolase II (EC 3.5.4.25). Genes: ribBA (SAMN03159343_2519, A0A1G4YBS6)
  D-ribulose 5-phosphate = (2S)-2-hydroxy-3-oxobutyl phosphate + formate + H(+) [RHEA:18457]
  GTP + 4 H2O = 2,5-diamino-6-hydroxy-4-(5-phosphoribosylamino)-pyrimidine + formate + 2 phosphate + 3 H(+) [RHEA:23704]

Sub-pathway: 5-amino-6-(D-ribitylamino)uracil from GTP
Step 2 of 4: diaminohydroxyphosphoribosylaminopyrimidine deaminase (EC 3.5.4.26); 5-amino-6-(5-phosphoribosylamino)uracil reductase (EC 1.1.1.193). Genes: SAMN03159343_2517 (A0A1G4YBR7)
  2,5-diamino-6-hydroxy-4-(5-phosphoribosylamino)-pyrimidine + H2O + H(+) = 5-amino-6-(5-phospho-D-ribosylamino)uracil + NH4(+) [RHEA:21868]
  5-amino-6-(5-phospho-D-ribitylamino)uracil + NADP(+) = 5-amino-6-(5-phospho-D-ribosylamino)uracil + NADPH + H(+) [RHEA:17845]

Sub-pathway: riboflavin from 2-hydroxy-3-oxobutyl phosphate and 5-amino-6-(D-ribitylamino)uracil
Step 1 of 2: 6,7-dimethyl-8-ribityllumazine synthase (EC 2.5.1.78). Genes: ribH (SAMN03159343_2520, A0A1G4YC07)
  (2S)-2-hydroxy-3-oxobutyl phosphate + 5-amino-6-(D-ribitylamino)uracil = 6,7-dimethyl-8-(1-D-ribityl)lumazine + phosphate + 2 H2O + H(+) [RHEA:26152]
